A KEGG organism pathway
Organism: Bartonella quintana RM-11 (Prokaryotes > Bacteria > Alphaproteobacteria > Bartonella)
The steps and any description are KEGG's general ones. This genome's genes are matched to them by orthology.

## Reactions
L-Glutamate => L-Glutamyl 5-phosphate. ATP + L-Glutamate <=> ADP + L-Glutamyl 5-phosphate (R00239, EC 2.7.2.11). Catalysed by glutamate 5-kinase: RM11_0138.
L-Glutamyl 5-phosphate => L-Glutamate 5-semialdehyde. L-Glutamate 5-semialdehyde + Orthophosphate + NADP+ <=> L-Glutamyl 5-phosphate + NADPH + H+ (R03313, EC 1.2.1.41). Catalysed by glutamate-5-semialdehyde dehydrogenase: RM11_0139.

The pathway described above: Carbapenem biosynthesis - Bartonella quintana RM-11
KEGG pathway bqr00332
Class: Metabolism > Biosynthesis of other secondary metabolites

Carbapenems are broad-spectrum beta-lactam antibiotics, which are often considered as the antibiotics of last resort. A naturally occurring carbapenem, thienamycin, was first discovered in Streptomyces cattleya. This diagram shows how a simple carbapenem, carbapenem-3-carboxylate, is synthesized from malonyl-CoA and pyrroline-5-carboxylate. For structurally complex carbapenems, such as thienamycin, olivanic acid, epi-thienamycin and carbapenems of the OA-6129 group, uncertainty remains about the mechanism and timing for the inversion of the C-5 carbapenam bridgehead, the desaturation of the C-2/C-3 bond and the attachment of the C-2 and C-6 side chains.
